Organism: Dyadobacter jejuensis. Proteins placed by automatic annotation (unreviewed entries).

Sub-pathway: CDP-diacylglycerol from sn-glycerol 3-phosphate
Step 3 of 3: phosphatidate cytidylyltransferase (EC 2.7.7.41). Genes: CLV98_101724 (A0A316ATB5)
  a 1,2-diacyl-sn-glycero-3-phosphate + CTP + H(+) = a CDP-1,2-diacyl-sn-glycerol + diphosphate [RHEA:16229]

Pathway: CDP-diacylglycerol biosynthesis (phospholipid metabolism) in Dyadobacter jejuensis.
